RNA biosynthesis > transcriptional regulation > C2C2 transcription factor superfamily > GATA trancription factor families
Malus domestica, MapMan bin assignment (PLAZA 5.0)

Identifier: 15.5.1.3
Parent bin: RNA biosynthesis > transcriptional regulation > C2C2 transcription factor superfamily
Child terms with annotated genes: RNA biosynthesis > transcriptional regulation > C2C2 transcription factor superfamily > GATA trancription factor families > transcription factor (A/B-GATA) (24); RNA biosynthesis > transcriptional regulation > C2C2 transcription factor superfamily > GATA trancription factor families > transcription factor (C-GATA) (7); RNA biosynthesis > transcriptional regulation > C2C2 transcription factor superfamily > GATA trancription factor families > transcription factor (D-GATA) (2)

RNA biosynthesis > transcriptional regulation > C2C2 transcription factor superfamily > GATA trancription factor families > transcription factor (A/B-GATA) (24):
MD01G1108000, MD02G1078700, MD02G1146800, MD03G1119800, MD05G1055800, MD07G1112200, MD07G1173900, MD08G1061600, MD08G1113200, MD09G1205600, MD10G1064300, MD11G1137400, MD12G1208800, MD13G1159000, MD15G1060100, MD15G1092500, MD15G1206700, MD15G1249700, MD15G1260900, MD16G1159200, MD16G1234700, MD16G1234800, MD16G1234900, MD17G1185900

RNA biosynthesis > transcriptional regulation > C2C2 transcription factor superfamily > GATA trancription factor families > transcription factor (C-GATA) (7):
MD09G1160800, MD10G1055000, MD05G1048600, MD15G1387800, MD08G1200800, MD15G1387700, MD08G1200900

RNA biosynthesis > transcriptional regulation > C2C2 transcription factor superfamily > GATA trancription factor families > transcription factor (D-GATA) (2):
- MD04G1052000
- MD06G1048100
